Pathway: DNA replication - Staphylococcus shinii
KEGG pathway spsd03030
Organism: Staphylococcus shinii (Prokaryotes > Bacteria > Bacilli > Staphylococcus)
Genes are placed on KEGG's reference pathway by orthology. The organism may not use every step.
Only part of this genome's gene assignments is listed here.
Class: Genetic Information Processing > Replication and repair

## Genes
ligA (JMB28_05150): NAD-dependent DNA ligase LigA [K01972; EC 6.5.1.2]
dnaB (JMB28_00080): replicative DNA helicase [K02314; EC 5.6.2.3]
JMB28_06875: DNA primase [K02316; EC 2.7.7.101]
polA (JMB28_06295): DNA polymerase I [K02335; EC 2.7.7.7]
JMB28_06240: DNA polymerase III subunit alpha [K02337; EC 2.7.7.7]
dnaN (JMB28_00010): DNA polymerase III subunit beta [K02338; EC 2.7.7.7]
holA (JMB28_06760): DNA polymerase III subunit delta [K02340; EC 2.7.7.7]
JMB28_12420: DNA polymerase III subunit delta' [K02341; EC 2.7.7.7]
JMB28_05200: 3'-5' exonuclease [K02342; EC 2.7.7.7]
dnaX (JMB28_12480): DNA polymerase III subunit gamma/tau [K02343; EC 2.7.7.7]
JMB28_04650: single-stranded DNA-binding protein [K03111]
ssb (JMB28_13065): single-stranded DNA-binding protein [K03111]
JMB28_07445: ribonuclease HI family protein [K03469; EC 3.1.26.4]
JMB28_08505: ribonuclease HII [K03470; EC 3.1.26.4]
JMB28_09005: ribonuclease HIII [K03471; EC 3.1.26.4]
JMB28_08415: PolC-type DNA polymerase III [K03763; EC 2.7.7.7]
